IMP biosynthesis via salvage pathway in Penicillium digitatum PHI26

Class: Purine metabolism. Proteins placed by automatic annotation (unreviewed entries).

Other members. Genes: PDIG_49170 (K9GE48)
